Oxidative phosphorylation in Aurantiacibacter aquimixticola

Class: Energy metabolism. Proteins placed by automatic annotation (unreviewed entries).

Member: cytochrome-c oxidase (EC 7.1.1.9). Genes: ctaD (D6201_00295, A0A419RQE2)
  4 Fe(II)-[cytochrome c] + O2 + 8 H(+)(in) = 4 Fe(III)-[cytochrome c] + 2 H2O + 4 H(+)(out) [RHEA:11436]
